Pyruvate metabolism - Parasedimentitalea psychrophila
KEGG pathway ppso00620
Organism: Parasedimentitalea psychrophila (Prokaryotes > Bacteria > Alphaproteobacteria > Parasedimentitalea)
Derived from the reference map by orthology, which does not show that the pathway is active here.
Class: Metabolism > Carbohydrate metabolism

Pyruvate oxidation, pyruvate => acetyl-CoA (module M00307, complete in this genome):
1) Pyruvate + Thiamin diphosphate => 2-(alpha-Hydroxyethyl)thiamine diphosphate. Pyruvate + Thiamin diphosphate <=> 2-(alpha-Hydroxyethyl)thiamine diphosphate + CO2 (R00014, EC 1.2.4.1). Catalysed by pyruvate dehydrogenase E1 component subunit alpha: pdhA (QPJ95_16765); pyruvate dehydrogenase E1 component subunit beta: QPJ95_16760; pyruvate dehydrogenase E1 component: QPJ95_17090.
2) 2-(alpha-Hydroxyethyl)thiamine diphosphate + Enzyme N6-(lipoyl)lysine <=> [Dihydrolipoyllysine-residue acetyltransferase] S-acetyldihydrolipoyllysine + Thiamin diphosphate (R03270, EC 1.2.4.1). Catalysed by pyruvate dehydrogenase E1 component subunit alpha: pdhA; pyruvate dehydrogenase E1 component subunit beta: QPJ95_16760; pyruvate dehydrogenase E1 component: QPJ95_17090.
3) [Dihydrolipoyllysine-residue acetyltransferase] S-acetyldihydrolipoyllysine <=> Acetyl-CoA + Enzyme N6-(dihydrolipoyl)lysine. Acetyl-CoA + Enzyme N6-(dihydrolipoyl)lysine <=> CoA + [Dihydrolipoyllysine-residue acetyltransferase] S-acetyldihydrolipoyllysine (R02569, EC 2.3.1.12). Catalysed by pyruvate dehydrogenase E2 component (dihydrolipoyllysine-residue acetyltransferase): QPJ95_16755.
  Alternative to steps 1-3: Pyruvate => Acetyl-CoA. Pyruvate + CoA + NAD+ <=> Acetyl-CoA + CO2 + NADH + H+ (R00209, EC 1.2.1.104). Catalysed by pyruvate dehydrogenase E1 component subunit alpha: pdhA; pyruvate dehydrogenase E1 component subunit beta: QPJ95_16760; pyruvate dehydrogenase E1 component: QPJ95_17090; dihydrolipoyl dehydrogenase: lpdA (QPJ95_04745), lpdA (QPJ95_17045); pyruvate dehydrogenase E2 component (dihydrolipoyllysine-residue acetyltransferase): QPJ95_16755.
4) Enzyme N6-(dihydrolipoyl)lysine <=> Enzyme N6-(lipoyl)lysine. Enzyme N6-(dihydrolipoyl)lysine + NAD+ <=> Enzyme N6-(lipoyl)lysine + NADH + H+ (R07618, EC 1.8.1.4). Catalysed by dihydrolipoyl dehydrogenase: lpdA.

Phosphate acetyltransferase-acetate kinase pathway, acetyl-CoA => acetate (module M00579, complete in this genome):
1) Acetyl-CoA <=> Acetyl phosphate. Acetyl-CoA + Orthophosphate <=> CoA + Acetyl phosphate (R00230, EC 2.3.1.8). Catalysed by phosphate acetyltransferase: QPJ95_09615.
2) Acetyl phosphate <=> Acetate. ATP + Acetate <=> ADP + Acetyl phosphate (R00315, EC 2.7.2.1). Catalysed by acetate kinase: QPJ95_09620.

CAM (Crassulacean acid metabolism), light (module M00169, complete in this genome):
1) (S)-Malate <=> Pyruvate + CO2. (S)-Malate + NADP+ <=> Pyruvate + CO2 + NADPH + H+ (R00216, EC 1.1.1.40). Catalysed by malate dehydrogenase (oxaloacetate-decarboxylating)(NADP+): QPJ95_23195, QPJ95_07920.
2) Pyruvate <=> Phosphoenolpyruvate. ATP + Pyruvate + Orthophosphate <=> AMP + Phosphoenolpyruvate + Diphosphate (R00206, EC 2.7.9.1). Catalysed by pyruvate, orthophosphate dikinase: QPJ95_02840.

Further reactions:
  Oxaloacetate <=> (S)-Malate. (S)-Malate + NAD+ <=> Oxaloacetate + NADH + H+ (R00342, EC 1.1.1.37). Catalysed by malate dehydrogenase: mdh (QPJ95_04710).
  Phosphoenolpyruvate => Pyruvate. ATP + Pyruvate <=> ADP + Phosphoenolpyruvate (R00200, EC 2.7.1.40). Catalysed by pyruvate kinase: pyk (QPJ95_09740).
  Acetyl phosphate => Acetate. Acetyl phosphate + H2O <=> Acetate + Orthophosphate (R00317, EC 3.6.1.7). Catalysed by acylphosphatase: QPJ95_20345.
  Acetate <=> Acetyl adenylate. ATP + Acetate <=> Diphosphate + Acetyl adenylate (R00316, EC 6.2.1.1). Catalysed by acetyl-CoA synthetase: acs (QPJ95_22735), QPJ95_00385.
  Acetyl adenylate <=> Acetyl-CoA. Acetyl adenylate + CoA <=> AMP + Acetyl-CoA (R00236, EC 6.2.1.1). Catalysed by acetyl-CoA synthetase: acs, QPJ95_00385.
  Acetyl-CoA => Acetoacetyl-CoA. 2 Acetyl-CoA <=> CoA + Acetoacetyl-CoA (R00238, EC 2.3.1.9). Catalysed by acetyl-CoA C-acetyltransferase: QPJ95_23120, QPJ95_04470, QPJ95_04825, QPJ95_07180, QPJ95_08850.
  Acetyl-CoA => (S)-Malate. (S)-Malate + CoA <=> Acetyl-CoA + H2O + Glyoxylate (R00472, EC 2.3.3.9). Catalysed by malate synthase: QPJ95_00565.
  Pyruvate => Oxaloacetate. ATP + Pyruvate + HCO3- <=> ADP + Orthophosphate + Oxaloacetate (R00344, EC 6.4.1.1). Catalysed by pyruvate carboxylase: QPJ95_00835.
  Acetyl-CoA => Malonyl-CoA. ATP + Acetyl-CoA + HCO3- <=> ADP + Orthophosphate + Malonyl-CoA (R00742, EC 6.4.1.2). Catalysed by acetyl-CoA carboxylase, biotin carboxylase subunit: accC (QPJ95_22900); acetyl-CoA carboxylase carboxyl transferase subunit alpha: QPJ95_09680; acetyl-CoA carboxylase carboxyl transferase subunit beta: accD (QPJ95_06865); acetyl-CoA carboxylase biotin carboxyl carrier protein: accB (QPJ95_22895).
  Acetyl-CoA => alpha-Isopropylmalate. alpha-Isopropylmalate + CoA <=> Acetyl-CoA + 3-Methyl-2-oxobutanoic acid + H2O (R01213, EC 2.3.3.13). Catalysed by 2-isopropylmalate synthase: cimA (QPJ95_20785), QPJ95_05695.
  (R)-Lactate => Pyruvate. (R)-Lactate + 2 Ferricytochrome c <=> Pyruvate + 2 Ferrocytochrome c + 2 H+ (R00197, EC 1.1.2.4). Catalysed by D-lactate dehydrogenase (cytochrome): QPJ95_05455.
  Oxaloacetate <=> Phosphoenolpyruvate. ATP + Oxaloacetate <=> ADP + Phosphoenolpyruvate + CO2 (R00341, EC 4.1.1.49). Catalysed by phosphoenolpyruvate carboxykinase (ATP): QPJ95_05985.
  Phosphoenolpyruvate => Pyruvate. Nucleoside triphosphate + Pyruvate <=> NDP + Phosphoenolpyruvate (R02320, EC 2.7.1.40). Catalysed by pyruvate kinase: pyk.
  (S)-Malate <=> Fumarate. (S)-Malate <=> Fumarate + H2O (R01082, EC 4.2.1.2). Catalysed by fumarate hydratase, class II: fumC (QPJ95_16385).
  (S)-Lactate => Pyruvate. (S)-Lactate + 2 Ferricytochrome c <=> Pyruvate + 2 Ferrocytochrome c + 2 H+ (R00196, EC 1.1.2.3). Catalysed by L-lactate dehydrogenase (cytochrome): QPJ95_00830, QPJ95_03385.
  Acetaldehyde <=> Acetate. Acetaldehyde + NAD+ + H2O <=> Acetate + NADH + H+ (R00710, EC 1.2.1.3). Catalysed by aldehyde dehydrogenase (NAD+): QPJ95_22090, QPJ95_07105, QPJ95_08910, QPJ95_09010.
  Ethanol <=> Acetaldehyde. Ethanol + NAD+ <=> Acetaldehyde + NADH + H+ (R00754, EC 1.1.1.1). Catalysed by S-(hydroxymethyl)glutathione dehydrogenase / alcohol dehydrogenase: QPJ95_11495.
  (R)-S-Lactoylglutathione => (R)-Lactate. (R)-S-Lactoylglutathione + H2O <=> Glutathione + (R)-Lactate (R01736, EC 3.1.2.6). Catalysed by hydroxyacylglutathione hydrolase: gloB (QPJ95_12030).
  (R)-Lactaldehyde <=> Methylglyoxal. (R)-Lactaldehyde + NAD+ <=> Methylglyoxal + NADH + H+ (R02527, EC 1.1.1.79). Catalysed by glyoxylate/hydroxypyruvate reductase: QPJ95_05730.
  (R)-S-Lactoylglutathione <=> Methylglyoxal. (R)-S-Lactoylglutathione <=> Glutathione + Methylglyoxal (R02530, EC 4.4.1.5). Catalysed by lactoylglutathione lyase: QPJ95_15525.

Compounds on the reference map, across all species:
Pyruvate; Acetyl-CoA; Acetate; Oxaloacetate; Succinate; Formate; Thiamin diphosphate; Phosphoenolpyruvate; Malonyl-CoA; Acetaldehyde; Fumarate; (S)-Malate; (S)-Lactate; Acetyl phosphate; (R)-Lactate; Acetoacetyl-CoA; (S)-Lactaldehyde; Ethanol; Methylglyoxal; (R)-Lactaldehyde; (R)-2-Hydroxybutane-1,2,4-tricarboxylate; (R)-2-Ethylmalate; alpha-Isopropylmalate; Acetylenedicarboxylate; (R)-S-Lactoylglutathione; 2-Hydroxyethylenedicarboxylate; 2-(alpha-Hydroxyethyl)thiamine diphosphate; Acetyl adenylate; 2-Propylmalate; Enzyme N6-(lipoyl)lysine; Enzyme N6-(dihydrolipoyl)lysine; [Dihydrolipoyllysine-residue acetyltransferase] S-acetyldihydrolipoyllysine

Modules complete in this genome:
  Phosphate acetyltransferase-acetate kinase pathway, acetyl-CoA => acetate (M00579)
  Pyruvate oxidation, pyruvate => acetyl-CoA (M00307)
  CAM (Crassulacean acid metabolism), light (M00169)

Related pathways:
  Glycolysis / Gluconeogenesis; Citrate cycle (TCA cycle); Fatty acid biosynthesis; Alanine, aspartate and glutamate metabolism; Glycine, serine and threonine metabolism; Valine, leucine and isoleucine biosynthesis; Lysine biosynthesis; Glyoxylate and dicarboxylate metabolism; Propanoate metabolism; Butanoate metabolism; Nicotinate and nicotinamide metabolism
